anaerobic energy metabolism (invertebrates, cytosol) in Oribacterium sp. NK2B42
Subsystem of Oribacterium_sp._NK2B42_[OrispNK2B42_FD]-draft (thh32/MiMiC2), a genome-scale metabolic model of Oribacterium sp. NK2B42. It holds 16 reactions and 3 genes.

- H+ + ADP + Phosphoenolpyruvate => ATP + Pyruvate in the cytosol. ATP:pyruvate 2-O-phosphotransferase (EC 2.7.1.40), encoded by scaffold00005_58180_59544. KEGG R00200; MetaNetX MNXR103371.
- 2-Oxoglutarate + L-Aspartate <=> L-Glutamate + Oxaloacetate in the cytosol. L-Aspartate:2-oxoglutarate aminotransferase (EC 2.6.1.1), encoded by scaffold00003_147055_145904. KEGG R00355; MetaNetX MNXR96079.
- 2-Oxoglutarate + L-Phenylalanine <=> L-Glutamate + Phenylpyruvate in the cytosol. L-Phenylalanine:2-oxoglutarate aminotransferase (EC 2.6.1.1, 2.6.1.57, 2.6.1.27), encoded by scaffold00003_147055_145904. MetaNetX MNXR102631.
- 2-Oxoglutarate + L-Tyrosine <=> L-Glutamate + p-hydroxyphenylpyruvate in the cytosol. L-Tyrosine:2-oxoglutarate aminotransferase (EC 2.6.1.1), encoded by scaffold00003_147055_145904. KEGG R00734; MetaNetX MNXR105000.
- 2-Oxoglutarate + L-Cysteine <=> L-Glutamate + Mercaptopyruvate in the cytosol. L-Cysteine:2-oxoglutarate aminotransferase (EC 2.6.1.1), encoded by scaffold00003_147055_145904. KEGG R00895, R00896; MetaNetX MNXR96990.
- 2-Oxoglutarate + L-Cysteate <=> L-Glutamate + 3-Sulfopyruvate in the cytosol. L-Cysteate:2-oxoglutarate aminotransferase (EC 2.6.1.1), encoded by scaffold00003_147055_145904. KEGG R02433; MetaNetX MNXR95161.
- 2-Oxoglutarate + 3-Sulfinoalanine <=> L-Glutamate + 3-Sulfinopyruvate in the cytosol. 3-Sulfino-L-alanine:2-oxoglutarate aminotransferase (EC 2.6.1.1), encoded by scaffold00003_147055_145904. KEGG R02619; MetaNetX MNXR107620.
- 2-Oxoglutarate + (2S,4R)-2-amino-4-hydroxypentanedioate <=> L-Glutamate + (2R)-2-hydroxy-4-oxopentanedioate in the cytosol. L-erythro-4-Hydroxyglutamate:2-oxoglutarate aminotransferase (EC 2.6.1.1), encoded by scaffold00003_147055_145904.
- L-Alanine <=> D-Alanine in the cytosol. alanine racemase (EC 5.1.1.1), encoded by scaffold00028_5612_4509. KEGG R00401; MetaNetX MNXR95693.
- H+ + Phosphoenolpyruvate + GDP => Pyruvate + GTP in the cytosol. GTP:pyruvate 2-O-phosphotransferase (EC 2.7.1.40), encoded by scaffold00005_58180_59544. KEGG R00430; MetaNetX MNXR100460.
- H+ + Phosphoenolpyruvate + CDP => Pyruvate + CTP in the cytosol. CTP:pyruvate 2-O-phosphotransferase (EC 2.7.1.40), encoded by scaffold00005_58180_59544. KEGG R00572; MetaNetX MNXR103373.
- H+ + Phosphoenolpyruvate + UDP => Pyruvate + UTP in the cytosol. UTP:pyruvate 2-O-phosphotransferase (EC 2.7.1.40), encoded by scaffold00005_58180_59544. KEGG R00659; MetaNetX MNXR103372.
- H+ + Phosphoenolpyruvate + IDP => Pyruvate + ITP in the cytosol. ITP:pyruvate 2-O-phosphotransferase (EC 2.7.1.40), encoded by scaffold00005_58180_59544. KEGG R00724; MetaNetX MNXR103374.
- H+ + Phosphoenolpyruvate + dADP => Pyruvate + dATP in the cytosol. dATP:pyruvate 2-O-phosphotransferase (EC 2.7.1.40), encoded by scaffold00005_58180_59544. KEGG R01138; MetaNetX MNXR97145.
- H+ + Phosphoenolpyruvate + dGDP => Pyruvate + dGTP in the cytosol. dGTP:pyruvate 2-O-phosphotransferase (EC 2.7.1.40), encoded by scaffold00005_58180_59544. KEGG R01858; MetaNetX MNXR95613.
- H+ + Phosphoenolpyruvate + NDP => Pyruvate + NTP in the cytosol. NTP:pyruvate O2-phosphotransferase (EC 2.7.1.40), encoded by scaffold00005_58180_59544. KEGG R02320; MetaNetX MNXR107441.